Glycosphingolipid biosynthesis - globo and isoglobo series - Balearica regulorum gibbericeps (East African grey crowned-crane)
KEGG pathway breg00603
Organism: Balearica regulorum gibbericeps (East African grey crowned-crane) (Eukaryotes > Animals > Birds > other Neoaves)
Genes are placed on KEGG's reference pathway by orthology. The organism may not use every step.
Only part of this genome's gene assignments is listed here.
Class: Metabolism > Glycan biosynthesis and metabolism

Glycosphingolipid biosynthesis, globo-series, LacCer => Gb4Cer (module M00068, complete in this genome):
1) Lactosylceramide => Globotriaosylceramide. UDP-D-galactose + Lactosylceramide <=> UDP + Globotriaosylceramide (R05960, EC 2.4.1.228). Catalysed by lactosylceramide 4-alpha-galactosyltransferase: 104631509, 104631658.
2) Globotriaosylceramide => Globoside. UDP-N-acetyl-D-galactosamine + Globotriaosylceramide <=> UDP + Globoside (R05962, EC 2.4.1.79). Catalysed by galactosylgalactosylglucosylceramide beta-D-acetylgalactosaminyltransferase: B3GALNT1 (104642724).

Further reactions:
iGb3-Cer => iGb4-Cer. UDP-N-acetyl-D-galactosamine + iGb3-Cer <=> UDP + iGb4-Cer (R11321, EC 2.4.1.79). Catalysed by galactosylgalactosylglucosylceramide beta-D-acetylgalactosaminyltransferase: B3GALNT1.
iGb4-Cer => (Gal)2 (GalNAc)2 (Glc)1 (Cer)1. UDP-N-acetyl-D-galactosamine + iGb4-Cer <=> UDP + G02977 (R11322, EC 2.4.1.88). Catalysed by globoside alpha-N-acetylgalactosaminyltransferase: GBGT1 (104634641).
Globotriaosylceramide => Lactosylceramide. H2O + Globotriaosylceramide <=> D-Galactose + Lactosylceramide (R05961, EC 3.2.1.22). Catalysed by alpha-galactosidase: GLA (104634021).
Globoside => Globotriaosylceramide. H2O + Globoside <=> N-Acetyl-D-galactosamine + Globotriaosylceramide (R05963, EC 3.2.1.52). Catalysed by hexosaminidase: HEXA (104629546), HEXB (104629826).
Globoside => Galactosylgloboside. UDP-D-galactose + Globoside <=> UDP + Galactosylgloboside (R05964, EC 2.4.1.-). Catalysed by beta-1,3-galactosyltransferase 5: B3GALT5 (104639638).
(Gal)4 (GalNAc)1 (Glc)1 (GlcNAc)1 (Cer)1 => (Gal)4 (GalNAc)1 (Glc)1 (GlcNAc)1 (LFuc)1 (Cer)1. GDP-L-fucose + G00103 <=> GDP + G00104 (R05904, EC 2.4.1.152). Catalysed by 4-galactosyl-N-acetylglucosaminide 3-alpha-L-fucosyltransferase: FUT9 (104633436).
Galactosylgloboside => Monosialylgalactosylgloboside. CMP-N-acetylneuraminate + Galactosylgloboside <=> CMP + Monosialylgalactosylgloboside (R05967, EC 2.4.3.2). Catalysed by beta-galactoside alpha-2,3-sialyltransferase (sialyltransferase 4A): ST3GAL1 (104629386).
Globo-H => Globo-A. Globo-H + UDP-N-acetyl-D-galactosamine <=> Globo-A + UDP (R13171, EC 2.4.1.40). Catalysed by histo-blood group ABO system transferase: 104633466.
Globo-H => Globo-B. Globo-H + UDP-D-galactose <=> Globo-B + UDP (R13172, EC 2.4.1.37). Catalysed by histo-blood group ABO system transferase: 104633466.
Globoside => Forssman antigen. UDP-N-acetyl-D-galactosamine + Globoside <=> UDP + Forssman antigen (R05965, EC 2.4.1.88). Catalysed by globoside alpha-N-acetylgalactosaminyltransferase: GBGT1.
Forssman antigen => Globoside. H2O + Forssman antigen <=> N-Acetyl-D-galactosamine + Globoside (R05966, EC 3.2.1.49). Catalysed by alpha-N-acetylgalactosaminidase: NAGA (104631008).
Globoside => IV4-alpha-Gal-Gb4Cer. UDP-D-galactose + Globoside <=> UDP + IV4-alpha-Gal-Gb4Cer (R11376, EC 2.4.1.228). Catalysed by lactosylceramide 4-alpha-galactosyltransferase: 104631509, 104631658.
IV4-alpha-Gal-Gb4Cer => NORint. UDP-N-acetyl-D-galactosamine + IV4-alpha-Gal-Gb4Cer <=> UDP + NORint (R11379, EC 2.4.1.79). Catalysed by galactosylgalactosylglucosylceramide beta-D-acetylgalactosaminyltransferase: B3GALNT1.
NORint => NOR2 antigen. UDP-D-galactose + NORint <=> UDP + NOR2 antigen (R11377, EC 2.4.1.228). Catalysed by lactosylceramide 4-alpha-galactosyltransferase: 104631509, 104631658.

Modules complete in this genome:
Glycosphingolipid biosynthesis, globo-series, LacCer => Gb4Cer (M00068)
